# Photosynthesis > photophosphorylation > ATP synthase complex > membrane CF0 subcomplex > subunit b_

Organism: Miscanthus sinensis
Source: MapMan bin assignment (PLAZA 5.0)

Genes assigned to this bin (2):
- Misin02G406400
- Misin01G397200

Identifier: 1.1.9.1.3
Parent bin: Photosynthesis > photophosphorylation > ATP synthase complex > membrane CF0 subcomplex
